Organism: Aquimarina AD10, genome GCF_003443715.1 (Bacteroidota); 12 of 16 orthologous groups of one pathway present.

- GltA, Citrate synthase (COG0372; EC 2.3.3.16): D1816_RS22315 (WP_066314436.1, 428 aa)
- AcnA, Aconitase A (COG1048; EC 4.2.1.3): D1816_RS09590 (WP_118502530.1, 755 aa)
- AcnB, Aconitase B (COG1049; EC 4.2.1.3): D1816_RS09595 (WP_118502532.1, 925 aa)
- IcdM, Isocitrate dehydrogenase (COG2838; EC 1.1.1.42): D1816_RS25055 (WP_118506122.1, 740 aa)
- LeuB, Isocitrate dehydrogenase (COG0473; EC 1.1.1.42): D1816_RS01415 (WP_066311761.1, 371 aa), D1816_RS12915 (WP_118506259.1, 348 aa)
- SucA, 2-oxoglutarate dehydrogenase complex, dehydrogenase (E1) component (COG0567; EC 1.2.4.2): D1816_RS13530 (WP_118503476.1, 924 aa)
- SucD, Succinyl-CoA synthetase, alpha subunit (COG0074; EC 6.2.1.5): D1816_RS05410 (WP_066309485.1, 290 aa)
- SucC, Succinyl-CoA synthetase, beta subunit (COG0045; EC 6.2.1.5): D1816_RS24615 (WP_066313735.1, 397 aa)
- SdhA, Succinate dehydrogenase, flavoprotein subunit (COG1053; EC 1.3.5.1): D1816_RS14440 (WP_118503725.1, 671 aa)
- SdhB/FrdB, Succinate dehydrogenase, Fe-S protein subunit (COG0479; EC 1.3.5.1): D1816_RS14435 (WP_066320259.1, 248 aa)
- FumC, Fumarase hydratase, class II (COG0114; EC 4.2.1.2): D1816_RS02895 (WP_066310809.1, 465 aa)
- Mdh, Malate dehydrogenase (COG0039; EC 1.1.1.37): D1816_RS10435 (WP_066312572.1, 308 aa)
Not found in this genome: Icd (COG0538), TtdA (COG1951), FumA (COG1838), AllD (COG2055)

Pathway or system: TCA cycle.
